# Oxidative phosphorylation - Shewanella bicestrii
KEGG pathway sbj00190
Organism: Shewanella bicestrii (Prokaryotes > Bacteria > other Gammaproteobacteria > Shewanella)
The steps and any description are KEGG's general ones. This genome's genes are matched to them by orthology.
Class: Metabolism > Energy metabolism

Reactions
Succinate + Quinone => Fumarate + Hydroquinone. Quinone + Succinate <=> Hydroquinone + Fumarate (R02164, EC 1.3.5.1). Catalysed by succinate dehydrogenase flavoprotein subunit: CF168_18800; succinate dehydrogenase flavoprotein subunit: CF168_12185; succinate dehydrogenase iron-sulfur subunit: sdhB (CF168_12180); succinate dehydrogenase cytochrome b subunit: CF168_12195; succinate dehydrogenase membrane anchor subunit: sdhD (CF168_12190); succinate dehydrogenase iron-sulfur subunit: frdB (CF168_18795); succinate dehydrogenase subunit C: CF168_18805, CF168_18810.

Other genes on the map
CF168_05225: FAD-dependent oxidoreductase [K03885; EC 1.6.5.9]
petA (CF168_17820): ubiquinol-cytochrome c reductase iron-sulfur subunit [K00411; EC 7.1.1.8]
CF168_17815: cytochrome b [K00412]
CF168_17810: cytochrome c1 [K00413]
CF168_20180: protoheme IX farnesyltransferase [K02257; EC 2.5.1.141]
CF168_20355: protoheme IX farnesyltransferase 2 [K02257; EC 2.5.1.141]
cyoD (CF168_20350): cytochrome o ubiquinol oxidase subunit IV [K02300]
CF168_20155: cytochrome c oxidase subunit 3 [K02276; EC 7.1.1.9]
ctaD (CF168_20145): cytochrome c oxidase subunit I [K02274; EC 7.1.1.9]
coxB (CF168_20140): cytochrome c oxidase subunit II [K02275; EC 7.1.1.9]
CF168_20150: cytochrome c oxidase assembly protein [K02258]
CF168_20175: cytochrome B [K02259; EC 1.17.99.9]
ccoN (CF168_10220): cytochrome-c oxidase, cbb3-type subunit I [K00404; EC 7.1.1.9]
ccoO (CF168_10215): cytochrome-c oxidase, cbb3-type subunit II [K00405]
CF168_10210: CcoQ/FixQ family Cbb3-type cytochrome c oxidase assembly chaperone [K00407]
ccoP (CF168_10205): cytochrome-c oxidase, cbb3-type subunit III [K00406]
cyoC (CF168_20345): cytochrome o ubiquinol oxidase subunit III [K02299]
cyoB (CF168_20340): cytochrome ubiquinol oxidase subunit I [K02298; EC 7.1.1.3]
cyoA (CF168_20335): ubiquinol oxidase subunit II [K02297; EC 7.1.1.3]
CF168_14440: cytochrome d terminal oxidase subunit 1 [K00425; EC 7.1.1.7]
cydB (CF168_14435): cytochrome d ubiquinol oxidase subunit II [K00426; EC 7.1.1.7]
CF168_14430: cytochrome bd-I oxidase subunit CydX [K00424; EC 7.1.1.7]
atpA (CF168_20860): F0F1 ATP synthase subunit alpha [K02111; EC 7.1.2.2, 7.2.2.1]
atpD (CF168_20850): ATP synthase subunit beta [K02112; EC 7.1.2.2, 7.2.2.1]
CF168_20855: F0F1 ATP synthase subunit gamma [K02115]
CF168_20865: F0F1 ATP synthase subunit delta [K02113]
atpC (CF168_20845): ATP synthase epsilon chain [K02114]
CF168_20880: ATP synthase subunit A [K02108]
CF168_20870: ATP synthase subunit B [K02109]
CF168_20875: ATP synthase subunit C [K02110]
CF168_02195: manganese-dependent inorganic pyrophosphatase [K15986; EC 3.6.1.1]
ppk1 (CF168_08920): RNA degradosome polyphosphate kinase [K00937; EC 2.7.4.1]

Modules complete in this genome
Cytochrome c oxidase, cbb3-type (M00156)
Cytochrome bd ubiquinol oxidase (M00153)
Succinate dehydrogenase, prokaryotes (M00149)
Cytochrome bc1 complex respiratory unit (M00151)
Cytochrome c oxidase, prokaryotes (M00155)
Cytochrome o ubiquinol oxidase (M00417)
F-type ATPase, prokaryotes and chloroplasts (M00157)
